5-phospho-alpha-D-ribose 1-diphosphate biosynthesis in Nocardia asteroides NBRC 15531

Class: Metabolic intermediate biosynthesis. Proteins placed by automatic annotation (unreviewed entries).

Sub-pathway: 5-phospho-alpha-D-ribose 1-diphosphate from D-ribose 5-phosphate (route I)
Step 1 of 1: ribose-phosphate diphosphokinase (EC 2.7.6.1). Genes: prs (NCAST_20_05790, U5EFP6)
  D-ribose 5-phosphate + ATP = 5-phospho-alpha-D-ribose 1-diphosphate + AMP + H(+) [RHEA:15609]
